EMBL GEMs Listeria grayi DSM 20601: Glycolysis / Gluconeogenesis
Organism: Listeria grayi DSM 20601
18 reactions and 24 genes.
The model file names no subsystems; reactions are grouped by the subsystem or pathway that their identifiers have in BiGG, VMH, KEGG or MetaCyc, so a group may be only a fragment of its pathway.

1. Enolase, EC 4.2.1.11
   D-Glycerate 2-phosphate ⇌ H2O + Phosphoenolpyruvate  (cytosol)
   Genes: WP_003759031.1

2. Pyruvate kinase, EC 2.7.1.40
   ADP + H+ + Phosphoenolpyruvate → ATP + Pyruvate  (cytosol)
   Genes: pyk

3. L-lactate dehydrogenase, EC 1.1.1.27
   L-Lactate + NAD+ ⇌ H+ + NADH + Pyruvate  (cytosol)
   Genes: WP_003756172.1 or EL241_RS00985

4. Pyruvate dehydrogenase, EC 2.3.1.12
   CoA + NAD+ + Pyruvate → Acetyl-CoA + CO2 + NADH  (cytosol)
   Genes: (EL241_RS08890 and WP_003755069.1 and lpdA) or (pdhA and EL241_RS08890 and WP_003755069.1 and lpdA)

5. Glycine-cleavage complex, EC 1.8.1.4
   NAD+ + Dihydrolipolprotein → H+ + NADH + Lipoylprotein  (cytosol)
   Genes: lpdA

6. Phosphoglycerate mutase, EC 5.4.2.12
   D-Glycerate 2-phosphate ⇌ 3-Phospho-D-glycerate  (cytosol)
   Genes: WP_003754331.1 or gpmA or WP_003757324.1 or WP_040486685.1

7. Phosphoglycerate kinase, EC 2.7.2.3
   3-Phospho-D-glycerate + ATP ⇌ 3-Phospho-D-glyceroyl phosphate + ADP  (cytosol)
   Genes: EL241_RS11755

8. Glyceraldehyde-3-phosphate dehydrogenase, EC 1.2.1.59
   Glyceraldehyde 3-phosphate + NAD+ + Phosphate ⇌ 3-Phospho-D-glyceroyl phosphate + H+ + NADH  (cytosol)
   Genes: gap or gap

9. Fructose-bisphosphate aldolase, EC 4.1.2.13
   D-Fructose 1,6-bisphosphate ⇌ Dihydroxyacetone phosphate + Glyceraldehyde 3-phosphate  (cytosol)
   Genes: WP_003757275.1 or fba

10. Triose-phosphate isomerase, EC 5.3.1.1
   Dihydroxyacetone phosphate ⇌ Glyceraldehyde 3-phosphate  (cytosol)
   Genes: tpiA

11. Fructose-bisphosphatase, EC 3.1.3.11
   D-Fructose 1,6-bisphosphate + H2O → D-Fructose 6-phosphate + Phosphate  (cytosol)
   Genes: WP_003754776.1

12. Phosphofructokinase, EC 2.7.1.11
   ATP + D-Fructose 6-phosphate → ADP + D-Fructose 1,6-bisphosphate + H+  (cytosol)
   Genes: pfkA

13. Glucose-6-phosphate isomerase, EC 5.3.1.9
   D-Glucose 6-phosphate ⇌ D-Fructose 6-phosphate  (cytosol)
   Genes: EL241_RS11325

14. Glucose-6-phosphate phosphatase, EC 3.1.3.9
   D-Glucose 6-phosphate + H2O → D-Glucose + Phosphate  (cytosol)
   Genes: WP_003755161.1

15. Hexokinase (D-glucose:ATP), EC 2.7.1.2
   ATP + D-Glucose → ADP + D-Glucose 6-phosphate + H+  (cytosol)
   Genes: WP_003756069.1 or WP_003757338.1

16. Glycogen phosphorylase
   Glycogen + Phosphate → D-Glucose 1-phosphate  (cytosol)

17. Glucose-1-phosphate adenylyltransferase, EC 2.7.7.27
   ATP + D-Glucose 1-phosphate + H+ → ADPglucose + Diphosphate  (cytosol)
   Genes: WP_040486401.1

18. Glycogen synthase (ADPGlc), EC 2.4.1.21
   ADPglucose → ADP + Glycogen + H+  (cytosol)

Genes: WP_003759031.1, WP_003757275.1, fba, WP_003754776.1, WP_003755161.1, gap, lpdA, WP_040486401.1, WP_003756069.1, WP_003757338.1, WP_003756172.1, EL241_RS00985, EL241_RS08890, WP_003755069.1, pdhA, pfkA, EL241_RS11325, EL241_RS11755, WP_003754331.1, gpmA, WP_003757324.1, WP_040486685.1, pyk, tpiA